Organism: Keratinibaculum paraultunense. Proteins placed by automatic annotation (unreviewed entries).

Sub-pathway: S-adenosylmethioninamine from S-adenosyl-L-methionine
Step 1 of 1: adenosylmethionine decarboxylase (EC 4.1.1.50). Genes: speD (EDD65_1017, A0A4R3L478)
  S-adenosyl-L-methionine + H(+) = S-adenosyl 3-(methylsulfanyl)propylamine + CO2 [RHEA:15981]

Pathway: S-adenosylmethioninamine biosynthesis (amine and polyamine biosynthesis) in Keratinibaculum paraultunense.
